WALNUT_00025783 targets (part 2 of 3)
Juglans regia, PlantRegMap

Method: promoter scan with the factor's binding motif, no further support

Genes with the motif in their promoter, continued:
WALNUT_00011523, WALNUT_00021290, WALNUT_00023591, WALNUT_00029320, WALNUT_00008950, WALNUT_00021960, WALNUT_00001493, WALNUT_00018841, WALNUT_00009408, WALNUT_00029253, WALNUT_00007963, WALNUT_00025648, WALNUT_00015685, WALNUT_00030837, WALNUT_00027363, WALNUT_00005481, WALNUT_00020207, WALNUT_00014510, WALNUT_00009779, WALNUT_00000411, WALNUT_00030093, WALNUT_00016147, WALNUT_00012644, WALNUT_00020475, WALNUT_00018964,
WALNUT_00001563, WALNUT_00019396, WALNUT_00001505, WALNUT_00013222, WALNUT_00016427, WALNUT_00005943, WALNUT_00028599, WALNUT_00026518, WALNUT_00004511, WALNUT_00000336, WALNUT_00025209, WALNUT_00019150, WALNUT_00001288, WALNUT_00013193, WALNUT_00010508, WALNUT_00016034, WALNUT_00000287, WALNUT_00023847, WALNUT_00012648, WALNUT_00026976, WALNUT_00029200, WALNUT_00003080, WALNUT_00024204, WALNUT_00018151, WALNUT_00024160,
WALNUT_00004560, WALNUT_00028967, WALNUT_00031221, WALNUT_00004703, WALNUT_00028795, WALNUT_00007635, WALNUT_00001301, WALNUT_00004540, WALNUT_00005305, WALNUT_00023911, WALNUT_00026744, WALNUT_00029979, WALNUT_00016841, WALNUT_00016529, WALNUT_00025752, WALNUT_00001885, WALNUT_00005336, WALNUT_00008126, WALNUT_00019405, WALNUT_00004528, WALNUT_00025660, WALNUT_00007016, WALNUT_00002951, WALNUT_00011815, WALNUT_00004760,
WALNUT_00020305, WALNUT_00012961, WALNUT_00014176, WALNUT_00009597, WALNUT_00002301, WALNUT_00009784, WALNUT_00017998, WALNUT_00007861, WALNUT_00011839, WALNUT_00021028, WALNUT_00002034, WALNUT_00007058, WALNUT_00002718, WALNUT_00018566, WALNUT_00012203, WALNUT_00020756, WALNUT_00020660, WALNUT_00031526, WALNUT_00004048, WALNUT_00013002, WALNUT_00025037, WALNUT_00008191, WALNUT_00001945, WALNUT_00026884, WALNUT_00007695,
WALNUT_00003106, WALNUT_00005519, WALNUT_00031497, WALNUT_00023395, WALNUT_00013676, WALNUT_00025615, WALNUT_00015904, WALNUT_00005281, WALNUT_00029849, WALNUT_00017087, WALNUT_00004372, WALNUT_00016852, WALNUT_00026565, WALNUT_00011095, WALNUT_00024258, WALNUT_00015458, WALNUT_00006662, WALNUT_00004571, WALNUT_00027453, WALNUT_00009591, WALNUT_00008462, WALNUT_00015895, WALNUT_00017187, WALNUT_00026539, WALNUT_00018750,
WALNUT_00003220, WALNUT_00001727, WALNUT_00018969, WALNUT_00013687, WALNUT_00030895, WALNUT_00001412, WALNUT_00024687, WALNUT_00022616, WALNUT_00025878, WALNUT_00011737, WALNUT_00024986, WALNUT_00010129, WALNUT_00023727, WALNUT_00008833, WALNUT_00005325, WALNUT_00007836, WALNUT_00010141, WALNUT_00027213, WALNUT_00016844, WALNUT_00002580, WALNUT_00001152, WALNUT_00011768, WALNUT_00008366, WALNUT_00028858, WALNUT_00002176,
WALNUT_00011781, WALNUT_00015010, WALNUT_00017241, WALNUT_00007890, WALNUT_00000905, WALNUT_00025259, WALNUT_00020642, WALNUT_00024731, WALNUT_00019483, WALNUT_00009447, WALNUT_00003209, WALNUT_00011304, WALNUT_00014015, WALNUT_00011131, WALNUT_00014840, WALNUT_00026445, WALNUT_00010376, WALNUT_00005511, WALNUT_00025944, WALNUT_00025891, WALNUT_00004202, WALNUT_00006782, WALNUT_00024370, WALNUT_00004265, WALNUT_00014541,
WALNUT_00004092, WALNUT_00020855, WALNUT_00010690, WALNUT_00014019, WALNUT_00027331, WALNUT_00026605, WALNUT_00028718, WALNUT_00013978, WALNUT_00008968, WALNUT_00028844, WALNUT_00017111, WALNUT_00028042, WALNUT_00012245, WALNUT_00002838, WALNUT_00023928, WALNUT_00013219, WALNUT_00001296, WALNUT_00023567, WALNUT_00003309, WALNUT_00001864, WALNUT_00023172, WALNUT_00014517, WALNUT_00007929, WALNUT_00009767, WALNUT_00005365,
WALNUT_00023343, WALNUT_00018440, WALNUT_00019383, WALNUT_00025800, WALNUT_00029111, WALNUT_00030919, WALNUT_00024088, WALNUT_00029306, WALNUT_00018424, WALNUT_00008681, WALNUT_00023956, WALNUT_00023096, WALNUT_00032080, WALNUT_00007209, WALNUT_00018489, WALNUT_00015457, WALNUT_00024384, WALNUT_00021598, WALNUT_00020561, WALNUT_00001226, WALNUT_00027679, WALNUT_00023023, WALNUT_00003804, WALNUT_00006718, WALNUT_00019641,
WALNUT_00010028, WALNUT_00000973, WALNUT_00017148, WALNUT_00025698, WALNUT_00001099, WALNUT_00015880, WALNUT_00008504, WALNUT_00015876, WALNUT_00000230, WALNUT_00002993, WALNUT_00019140, WALNUT_00027621, WALNUT_00025605, WALNUT_00013665, WALNUT_00023021, WALNUT_00010202, WALNUT_00013859, WALNUT_00011413, WALNUT_00003724, WALNUT_00010287, WALNUT_00000525, WALNUT_00005642, WALNUT_00008759, WALNUT_00014337, WALNUT_00014839,
WALNUT_00017935, WALNUT_00003919, WALNUT_00020185, WALNUT_00028554, WALNUT_00002608, WALNUT_00018343, WALNUT_00005887, WALNUT_00021097, WALNUT_00006531, WALNUT_00003983, WALNUT_00004676, WALNUT_00025867, WALNUT_00020004, WALNUT_00006897, WALNUT_00004617, WALNUT_00012836, WALNUT_00017854, WALNUT_00005959, WALNUT_00017995, WALNUT_00019393, WALNUT_00023814, WALNUT_00006631, WALNUT_00002104, WALNUT_00001420, WALNUT_00014325,
WALNUT_00005859, WALNUT_00018578, WALNUT_00028550, WALNUT_00015295, WALNUT_00006418, WALNUT_00023089, WALNUT_00026859, WALNUT_00029357, WALNUT_00013359, WALNUT_00000177, WALNUT_00013852, WALNUT_00003242, WALNUT_00028912, WALNUT_00011117, WALNUT_00019398, WALNUT_00009614, WALNUT_00019007, WALNUT_00005187, WALNUT_00005522, WALNUT_00014251, WALNUT_00010890, WALNUT_00001963, WALNUT_00019715, WALNUT_00024982, WALNUT_00020342,
WALNUT_00018709, WALNUT_00012921, WALNUT_00019452, WALNUT_00019442, WALNUT_00025301, WALNUT_00017052, WALNUT_00019043, WALNUT_00026470, WALNUT_00008224, WALNUT_00010564, WALNUT_00008080, WALNUT_00030352, WALNUT_00001024, WALNUT_00031478, WALNUT_00016992, WALNUT_00010512, WALNUT_00012168, WALNUT_00002478, WALNUT_00003515, WALNUT_00016708, WALNUT_00018170, WALNUT_00015220, WALNUT_00017277, WALNUT_00018506, WALNUT_00018338,
WALNUT_00024267, WALNUT_00012837, WALNUT_00008300, WALNUT_00001243, WALNUT_00023083, WALNUT_00009393, WALNUT_00007210, WALNUT_00003807, WALNUT_00017139, WALNUT_00002316, WALNUT_00029623, WALNUT_00013992, WALNUT_00029677, WALNUT_00005583, WALNUT_00000154, WALNUT_00003532, WALNUT_00026042, WALNUT_00003248, WALNUT_00020918, WALNUT_00011275, WALNUT_00014893, WALNUT_00008491, WALNUT_00011671, WALNUT_00012114, WALNUT_00007851,
WALNUT_00013946, WALNUT_00015262, WALNUT_00001620, WALNUT_00026962, WALNUT_00004723, WALNUT_00010578, WALNUT_00000626, WALNUT_00029953, WALNUT_00007395, WALNUT_00020781, WALNUT_00010810, WALNUT_00008601, WALNUT_00007554, WALNUT_00012821, WALNUT_00003413, WALNUT_00023148, WALNUT_00029413, WALNUT_00006963, WALNUT_00017835, WALNUT_00007284, WALNUT_00008216, WALNUT_00020832, WALNUT_00006439, WALNUT_00010696, WALNUT_00031458,
WALNUT_00004422, WALNUT_00004815, WALNUT_00006011, WALNUT_00008317, WALNUT_00031807, WALNUT_00022455, WALNUT_00027959, WALNUT_00019243, WALNUT_00002583, WALNUT_00031811, WALNUT_00025218, WALNUT_00022859, WALNUT_00008972, WALNUT_00019432, WALNUT_00008836, WALNUT_00006000, WALNUT_00031625, WALNUT_00015803, WALNUT_00007994, WALNUT_00002184, WALNUT_00007261, WALNUT_00031437, WALNUT_00020729, WALNUT_00030775, WALNUT_00030184,
WALNUT_00004013, WALNUT_00000212, WALNUT_00010711, WALNUT_00018166, WALNUT_00017306, WALNUT_00013194, WALNUT_00016775, WALNUT_00024542, WALNUT_00017595, WALNUT_00029211, WALNUT_00012338, WALNUT_00018809, WALNUT_00028117, WALNUT_00001489, WALNUT_00000303, WALNUT_00000902, WALNUT_00012612, WALNUT_00023927, WALNUT_00005979, WALNUT_00013659, WALNUT_00003682, WALNUT_00018832, WALNUT_00011107, WALNUT_00024625, WALNUT_00010492,
WALNUT_00007221, WALNUT_00028275, WALNUT_00015219, WALNUT_00025940, WALNUT_00015653, WALNUT_00029168, WALNUT_00023997, WALNUT_00016709, WALNUT_00004651, WALNUT_00020234, WALNUT_00015369, WALNUT_00016423, WALNUT_00022382, WALNUT_00012500, WALNUT_00009122, WALNUT_00020419, WALNUT_00028847, WALNUT_00014850, WALNUT_00008429, WALNUT_00017840, WALNUT_00023220, WALNUT_00004778, WALNUT_00003784, WALNUT_00029471, WALNUT_00017800,
WALNUT_00023582, WALNUT_00004189, WALNUT_00023285, WALNUT_00027179, WALNUT_00004420, WALNUT_00019186, WALNUT_00013097, WALNUT_00020564, WALNUT_00000659, WALNUT_00004438, WALNUT_00016788, WALNUT_00008786, WALNUT_00005324, WALNUT_00026091, WALNUT_00015476, WALNUT_00005071, WALNUT_00019392, WALNUT_00006812, WALNUT_00015026, WALNUT_00028064, WALNUT_00005574, WALNUT_00008511, WALNUT_00001556, WALNUT_00027232, WALNUT_00003699,
WALNUT_00028996, WALNUT_00025202, WALNUT_00008679, WALNUT_00021155, WALNUT_00001030, WALNUT_00013073, WALNUT_00018899, WALNUT_00021897, WALNUT_00013533, WALNUT_00009066, WALNUT_00006189, WALNUT_00006009, WALNUT_00022990, WALNUT_00004901, WALNUT_00014923, WALNUT_00003451, WALNUT_00018459, WALNUT_00017456, WALNUT_00000781, WALNUT_00031183, WALNUT_00027051, WALNUT_00023844, WALNUT_00009450, WALNUT_00029903, WALNUT_00020307,
WALNUT_00022213, WALNUT_00024070, WALNUT_00017024, WALNUT_00006317, WALNUT_00017394, WALNUT_00004371, WALNUT_00023169, WALNUT_00028367, WALNUT_00010013, WALNUT_00024135, WALNUT_00013262, WALNUT_00002043, WALNUT_00014924, WALNUT_00017700, WALNUT_00023724, WALNUT_00025723, WALNUT_00008092, WALNUT_00000546, WALNUT_00009384, WALNUT_00028495, WALNUT_00007169, WALNUT_00026349, WALNUT_00007532, WALNUT_00026599, WALNUT_00019933,
WALNUT_00025214, WALNUT_00004230, WALNUT_00011141, WALNUT_00001614, WALNUT_00020290, WALNUT_00005044, WALNUT_00003976, WALNUT_00023553, WALNUT_00032431, WALNUT_00025643, WALNUT_00023806, WALNUT_00008333, WALNUT_00002180, WALNUT_00020774, WALNUT_00005802, WALNUT_00006014, WALNUT_00009595, WALNUT_00019274, WALNUT_00003779, WALNUT_00023347, WALNUT_00001466, WALNUT_00000820, WALNUT_00018818, WALNUT_00002897, WALNUT_00029862,
WALNUT_00015204, WALNUT_00029772, WALNUT_00007325, WALNUT_00003909, WALNUT_00023987, WALNUT_00023525, WALNUT_00026324, WALNUT_00009033, WALNUT_00006635, WALNUT_00032237, WALNUT_00017842, WALNUT_00025342, WALNUT_00011344, WALNUT_00027758, WALNUT_00024081, WALNUT_00008139, WALNUT_00016622, WALNUT_00031814, WALNUT_00026594, WALNUT_00001299, WALNUT_00010128, WALNUT_00030409, WALNUT_00014956, WALNUT_00005437, WALNUT_00001618,
WALNUT_00018716, WALNUT_00011012, WALNUT_00030977, WALNUT_00012694, WALNUT_00020174, WALNUT_00012194, WALNUT_00009514, WALNUT_00025442, WALNUT_00013388, WALNUT_00003733, WALNUT_00003333, WALNUT_00005073, WALNUT_00023281, WALNUT_00010682, WALNUT_00012162, WALNUT_00014467, WALNUT_00029525, WALNUT_00016756, WALNUT_00028765, WALNUT_00013071, WALNUT_00030896, WALNUT_00011357, WALNUT_00008327, WALNUT_00009396, WALNUT_00014848,
WALNUT_00031344, WALNUT_00000164, WALNUT_00029259, WALNUT_00024814, WALNUT_00030292, WALNUT_00020618, WALNUT_00019208, WALNUT_00003266, WALNUT_00025565, WALNUT_00002640, WALNUT_00019755, WALNUT_00015985, WALNUT_00020809, WALNUT_00012780, WALNUT_00017554, WALNUT_00004790, WALNUT_00030737, WALNUT_00009742, WALNUT_00027725, WALNUT_00000176, WALNUT_00024744, WALNUT_00008284, WALNUT_00010934, WALNUT_00004973, WALNUT_00030012,
WALNUT_00015068, WALNUT_00017767, WALNUT_00014146, WALNUT_00012792, WALNUT_00010180, WALNUT_00018461, WALNUT_00007935, WALNUT_00008958, WALNUT_00021805, WALNUT_00013871, WALNUT_00029791, WALNUT_00009642, WALNUT_00026108, WALNUT_00023260, WALNUT_00027041, WALNUT_00021339, WALNUT_00013100, WALNUT_00017093, WALNUT_00008840, WALNUT_00020647, WALNUT_00016770, WALNUT_00020183, WALNUT_00004385, WALNUT_00006796, WALNUT_00022803,
WALNUT_00003015, WALNUT_00008294, WALNUT_00009734, WALNUT_00008316, WALNUT_00008983, WALNUT_00023521, WALNUT_00010441, WALNUT_00022893, WALNUT_00030484, WALNUT_00024835, WALNUT_00008926, WALNUT_00016234, WALNUT_00006912, WALNUT_00025071, WALNUT_00027827, WALNUT_00024870, WALNUT_00003315, WALNUT_00027772, WALNUT_00020905, WALNUT_00014955, WALNUT_00006798, WALNUT_00004123, WALNUT_00028934, WALNUT_00028251, WALNUT_00003236,
WALNUT_00031530, WALNUT_00006669, WALNUT_00008560, WALNUT_00015821, WALNUT_00016801, WALNUT_00009689, WALNUT_00011758, WALNUT_00028450, WALNUT_00007907, WALNUT_00024239, WALNUT_00030840, WALNUT_00013159, WALNUT_00017685, WALNUT_00017639, WALNUT_00017293, WALNUT_00019226, WALNUT_00010126, WALNUT_00026088, WALNUT_00026507, WALNUT_00022235, WALNUT_00007596, WALNUT_00006896, WALNUT_00005002, WALNUT_00006573, WALNUT_00031015,
WALNUT_00010073, WALNUT_00014860, WALNUT_00031380, WALNUT_00007266, WALNUT_00027245, WALNUT_00012571, WALNUT_00004097, WALNUT_00025549, WALNUT_00020106, WALNUT_00004919, WALNUT_00008283, WALNUT_00031641, WALNUT_00001939, WALNUT_00021641, WALNUT_00027192, WALNUT_00021360, WALNUT_00030399, WALNUT_00016110, WALNUT_00031730, WALNUT_00006249, WALNUT_00002550, WALNUT_00013327, WALNUT_00026286, WALNUT_00010650, WALNUT_00032469,
WALNUT_00001551, WALNUT_00005254, WALNUT_00017347, WALNUT_00008079, WALNUT_00008875, WALNUT_00019904, WALNUT_00009015, WALNUT_00012787, WALNUT_00021276, WALNUT_00009035, WALNUT_00029254, WALNUT_00016141, WALNUT_00010149, WALNUT_00010646, WALNUT_00014276, WALNUT_00019808, WALNUT_00005313, WALNUT_00010249, WALNUT_00027338, WALNUT_00001631, WALNUT_00020972, WALNUT_00000639, WALNUT_00015383, WALNUT_00027897, WALNUT_00005709,
WALNUT_00025682, WALNUT_00031363, WALNUT_00015312, WALNUT_00015898, WALNUT_00027662, WALNUT_00011968, WALNUT_00008389, WALNUT_00023653, WALNUT_00020033, WALNUT_00016667, WALNUT_00017948, WALNUT_00016025, WALNUT_00021007, WALNUT_00005518, WALNUT_00016839, WALNUT_00000428, WALNUT_00019780, WALNUT_00016039, WALNUT_00014241, WALNUT_00016032, WALNUT_00027135, WALNUT_00007990, WALNUT_00005986, WALNUT_00003424, WALNUT_00005004,
WALNUT_00003797, WALNUT_00002137, WALNUT_00030882, WALNUT_00023531, WALNUT_00018937, WALNUT_00000811, WALNUT_00026846, WALNUT_00027843, WALNUT_00012800, WALNUT_00022113, WALNUT_00003801, WALNUT_00019402, WALNUT_00004520, WALNUT_00010022, WALNUT_00005232, WALNUT_00006497, WALNUT_00029968, WALNUT_00004668, WALNUT_00012005, WALNUT_00029756, WALNUT_00016885, WALNUT_00009954, WALNUT_00016122, WALNUT_00020746, WALNUT_00004611,
WALNUT_00000815, WALNUT_00005968, WALNUT_00016296, WALNUT_00015045, WALNUT_00009162, WALNUT_00013666, WALNUT_00020548, WALNUT_00000644, WALNUT_00020394, WALNUT_00007952, WALNUT_00014475, WALNUT_00026617, WALNUT_00021343, WALNUT_00011216, WALNUT_00025450, WALNUT_00030642, WALNUT_00019009, WALNUT_00018653, WALNUT_00000908, WALNUT_00005554, WALNUT_00009402, WALNUT_00022647, WALNUT_00016268, WALNUT_00011235, WALNUT_00017543,
WALNUT_00030250, WALNUT_00001232, WALNUT_00019667, WALNUT_00022592, WALNUT_00027377, WALNUT_00000027, WALNUT_00028520, WALNUT_00004320, WALNUT_00024335, WALNUT_00006826, WALNUT_00019561, WALNUT_00026738, WALNUT_00022479, WALNUT_00000387, WALNUT_00027883, WALNUT_00010185, WALNUT_00006721, WALNUT_00019177, WALNUT_00021747, WALNUT_00005345, WALNUT_00031972, WALNUT_00006951, WALNUT_00001942, WALNUT_00001565, WALNUT_00017261,
WALNUT_00006690, WALNUT_00000984, WALNUT_00017477, WALNUT_00021779, WALNUT_00029096, WALNUT_00008808, WALNUT_00024976, WALNUT_00029042, WALNUT_00001587, WALNUT_00015635, WALNUT_00012020, WALNUT_00021059, WALNUT_00012605, WALNUT_00008022, WALNUT_00013038, WALNUT_00010562, WALNUT_00009956, WALNUT_00011311, WALNUT_00006485, WALNUT_00002330, WALNUT_00027671, WALNUT_00020431, WALNUT_00030648, WALNUT_00030976, WALNUT_00002350,
WALNUT_00020316, WALNUT_00009289, WALNUT_00002771, WALNUT_00006843, WALNUT_00000779, WALNUT_00019488, WALNUT_00020361, WALNUT_00029503, WALNUT_00007085, WALNUT_00011286, WALNUT_00004545, WALNUT_00011323, WALNUT_00003215, WALNUT_00012876, WALNUT_00015951, WALNUT_00007883, WALNUT_00031892, WALNUT_00027677, WALNUT_00019124, WALNUT_00000521, WALNUT_00002734, WALNUT_00023799, WALNUT_00016198, WALNUT_00003105, WALNUT_00030964,
WALNUT_00009886, WALNUT_00005513, WALNUT_00006436, WALNUT_00002729, WALNUT_00002351, WALNUT_00008335, WALNUT_00027160, WALNUT_00014898, WALNUT_00022898, WALNUT_00000904, WALNUT_00019302, WALNUT_00020684, WALNUT_00015972, WALNUT_00006660, WALNUT_00007390, WALNUT_00027355, WALNUT_00013864, WALNUT_00018392, WALNUT_00026583, WALNUT_00005708, WALNUT_00023451, WALNUT_00015540, WALNUT_00008658, WALNUT_00013444, WALNUT_00003654,
WALNUT_00023314, WALNUT_00005978, WALNUT_00027351, WALNUT_00021619, WALNUT_00014079, WALNUT_00008694, WALNUT_00014754, WALNUT_00029014, WALNUT_00003269, WALNUT_00027887, WALNUT_00010079, WALNUT_00007715, WALNUT_00026575, WALNUT_00001525, WALNUT_00010077, WALNUT_00011609, WALNUT_00017894, WALNUT_00032085, WALNUT_00005484, WALNUT_00010286, WALNUT_00004546, WALNUT_00028304, WALNUT_00023174, WALNUT_00014989, WALNUT_00005166,
WALNUT_00016981, WALNUT_00013361, WALNUT_00019236, WALNUT_00001886, WALNUT_00024234, WALNUT_00030082, WALNUT_00009138, WALNUT_00008588, WALNUT_00031345, WALNUT_00007402, WALNUT_00015079, WALNUT_00009248, WALNUT_00015723, WALNUT_00008903, WALNUT_00004816, WALNUT_00021763, WALNUT_00006856, WALNUT_00014453, WALNUT_00020260, WALNUT_00013709, WALNUT_00013217, WALNUT_00014904, WALNUT_00020204, WALNUT_00018979, WALNUT_00007283,
WALNUT_00031660, WALNUT_00024179, WALNUT_00002185, WALNUT_00021438, WALNUT_00004920, WALNUT_00025023, WALNUT_00001737, WALNUT_00005686, WALNUT_00005948, WALNUT_00018228, WALNUT_00010403, WALNUT_00001827, WALNUT_00001158, WALNUT_00019579, WALNUT_00011571, WALNUT_00012552, WALNUT_00026911, WALNUT_00032352, WALNUT_00002600, WALNUT_00024649, WALNUT_00030735, WALNUT_00000120, WALNUT_00015201, WALNUT_00000202, WALNUT_00021898,
WALNUT_00009334, WALNUT_00024476, WALNUT_00022296, WALNUT_00015665, WALNUT_00028742, WALNUT_00012273, WALNUT_00017524, WALNUT_00006792, WALNUT_00008662, WALNUT_00010930, WALNUT_00015020, WALNUT_00007106, WALNUT_00020334, WALNUT_00009052, WALNUT_00023739, WALNUT_00019620, WALNUT_00012788, WALNUT_00013826, WALNUT_00003897, WALNUT_00016538, WALNUT_00013921, WALNUT_00027262, WALNUT_00026844, WALNUT_00020805, WALNUT_00012414,
WALNUT_00004160, WALNUT_00025172, WALNUT_00008267, WALNUT_00030108, WALNUT_00022826, WALNUT_00018813, WALNUT_00029761, WALNUT_00025204, WALNUT_00020859, WALNUT_00014688, WALNUT_00016145, WALNUT_00014287, WALNUT_00025177, WALNUT_00007450, WALNUT_00000335, WALNUT_00023156, WALNUT_00012980, WALNUT_00010257, WALNUT_00014160, WALNUT_00008652, WALNUT_00018401, WALNUT_00010796, WALNUT_00011287, WALNUT_00017353, WALNUT_00032046,
WALNUT_00004899, WALNUT_00009462, WALNUT_00007392, WALNUT_00004499, WALNUT_00005190, WALNUT_00000561, WALNUT_00026326, WALNUT_00013724, WALNUT_00024489, WALNUT_00015261, WALNUT_00009034, WALNUT_00012945, WALNUT_00010671, WALNUT_00031707, WALNUT_00003661, WALNUT_00031920, WALNUT_00027510, WALNUT_00011010, WALNUT_00011510, WALNUT_00021102, WALNUT_00003173, WALNUT_00025555, WALNUT_00006516, WALNUT_00011683, WALNUT_00003613,
WALNUT_00017248, WALNUT_00025463, WALNUT_00000306, WALNUT_00025535, WALNUT_00011040, WALNUT_00028717, WALNUT_00003862, WALNUT_00000938, WALNUT_00005854, WALNUT_00019248, WALNUT_00009968, WALNUT_00015636, WALNUT_00019199, WALNUT_00008980, WALNUT_00024495, WALNUT_00018829, WALNUT_00032475, WALNUT_00003959, WALNUT_00015813, WALNUT_00005663, WALNUT_00027200, WALNUT_00015403, WALNUT_00011446, WALNUT_00027387, WALNUT_00004177,
WALNUT_00019015, WALNUT_00005866, WALNUT_00004518, WALNUT_00002541, WALNUT_00004645, WALNUT_00025427, WALNUT_00017382, WALNUT_00000533, WALNUT_00024599, WALNUT_00001427, WALNUT_00003133, WALNUT_00020377, WALNUT_00002882, WALNUT_00016880, WALNUT_00028219, WALNUT_00004299, WALNUT_00004429, WALNUT_00012226, WALNUT_00019810, WALNUT_00024350, WALNUT_00010683, WALNUT_00022940, WALNUT_00002163, WALNUT_00009325, WALNUT_00008957,
WALNUT_00015778, WALNUT_00007505, WALNUT_00018381, WALNUT_00021926, WALNUT_00014781, WALNUT_00027018, WALNUT_00023504, WALNUT_00010147, WALNUT_00025417, WALNUT_00020828, WALNUT_00024667, WALNUT_00030157, WALNUT_00017271, WALNUT_00027320, WALNUT_00005829, WALNUT_00005127, WALNUT_00024569, WALNUT_00014903, WALNUT_00020341, WALNUT_00025475, WALNUT_00028759, WALNUT_00008953, WALNUT_00004682, WALNUT_00025736, WALNUT_00028888,
WALNUT_00017668, WALNUT_00000053, WALNUT_00013883, WALNUT_00016883, WALNUT_00011340, WALNUT_00010953, WALNUT_00005537, WALNUT_00026226, WALNUT_00017519, WALNUT_00016336, WALNUT_00029576, WALNUT_00016281, WALNUT_00018895, WALNUT_00026815, WALNUT_00016506, WALNUT_00026988, WALNUT_00012914, WALNUT_00003769, WALNUT_00026630, WALNUT_00029792, WALNUT_00030809, WALNUT_00024479, WALNUT_00010239, WALNUT_00010932, WALNUT_00004536,
WALNUT_00028779, WALNUT_00009353, WALNUT_00019965, WALNUT_00019683, WALNUT_00012165, WALNUT_00029958, WALNUT_00024219, WALNUT_00018592, WALNUT_00015110, WALNUT_00008553, WALNUT_00004170, WALNUT_00023571, WALNUT_00003927, WALNUT_00030572, WALNUT_00003114, WALNUT_00003484, WALNUT_00012820, WALNUT_00019178, WALNUT_00026083, WALNUT_00017315, WALNUT_00023841, WALNUT_00023041, WALNUT_00021497, WALNUT_00013170, WALNUT_00009428,
WALNUT_00025756, WALNUT_00009691, WALNUT_00020737, WALNUT_00011190, WALNUT_00007912, WALNUT_00001516, WALNUT_00029154, WALNUT_00012504, WALNUT_00017819, WALNUT_00007575, WALNUT_00011281, WALNUT_00010905, WALNUT_00002471, WALNUT_00024713, WALNUT_00018226, WALNUT_00020899, WALNUT_00009905, WALNUT_00028136, WALNUT_00022770, WALNUT_00026481, WALNUT_00010224, WALNUT_00021899, WALNUT_00024659, WALNUT_00006399, WALNUT_00000598,
WALNUT_00017827, WALNUT_00006179, WALNUT_00009650, WALNUT_00030658, WALNUT_00017509, WALNUT_00015449, WALNUT_00004175, WALNUT_00021267, WALNUT_00030823, WALNUT_00009638, WALNUT_00027794, WALNUT_00009379, WALNUT_00019040, WALNUT_00006411, WALNUT_00000745, WALNUT_00007546, WALNUT_00031353, WALNUT_00006510, WALNUT_00000709, WALNUT_00011777, WALNUT_00006229, WALNUT_00009004, WALNUT_00018229, WALNUT_00010383, WALNUT_00001573,
WALNUT_00018842, WALNUT_00015109, WALNUT_00000724, WALNUT_00022251, WALNUT_00027767, WALNUT_00017761, WALNUT_00011093, WALNUT_00029177, WALNUT_00020304, WALNUT_00011426, WALNUT_00008956, WALNUT_00001371, WALNUT_00013625, WALNUT_00009328, WALNUT_00025345, WALNUT_00014720, WALNUT_00014361, WALNUT_00018397, WALNUT_00023474, WALNUT_00012136, WALNUT_00001900, WALNUT_00006193, WALNUT_00008674, WALNUT_00012970, WALNUT_00014152,
WALNUT_00025053, WALNUT_00020155, WALNUT_00001679, WALNUT_00020871, WALNUT_00030958, WALNUT_00015358, WALNUT_00014901, WALNUT_00000116, WALNUT_00026472, WALNUT_00025860, WALNUT_00027831, WALNUT_00020850, WALNUT_00009926, WALNUT_00009547, WALNUT_00008565, WALNUT_00016363, WALNUT_00025443, WALNUT_00000780, WALNUT_00004944, WALNUT_00026510, WALNUT_00009459, WALNUT_00006260, WALNUT_00013583, WALNUT_00007301, WALNUT_00007843,
WALNUT_00002837, WALNUT_00022693, WALNUT_00011517, WALNUT_00002197, WALNUT_00018496, WALNUT_00013982, WALNUT_00012137, WALNUT_00010972, WALNUT_00026620, WALNUT_00027686, WALNUT_00032304, WALNUT_00012930, WALNUT_00016577, WALNUT_00021812, WALNUT_00020132, WALNUT_00017490, WALNUT_00024878, WALNUT_00027147, WALNUT_00019319, WALNUT_00012135, WALNUT_00024404, WALNUT_00013663, WALNUT_00026251, WALNUT_00030514, WALNUT_00027316,
WALNUT_00002083, WALNUT_00013216, WALNUT_00017011, WALNUT_00012082, WALNUT_00006167, WALNUT_00018950, WALNUT_00000643, WALNUT_00014104, WALNUT_00025966, WALNUT_00011011, WALNUT_00026675, WALNUT_00023982, WALNUT_00025852, WALNUT_00009611, WALNUT_00016767, WALNUT_00019444, WALNUT_00029911, WALNUT_00013941, WALNUT_00007698, WALNUT_00010835, WALNUT_00013628, WALNUT_00005279, WALNUT_00027618, WALNUT_00017646, WALNUT_00029013,
WALNUT_00008619, WALNUT_00010461, WALNUT_00004795, WALNUT_00017772, WALNUT_00008482, WALNUT_00015715, WALNUT_00021013, WALNUT_00010047, WALNUT_00022466, WALNUT_00020038, WALNUT_00011892, WALNUT_00013382, WALNUT_00026305, WALNUT_00013634, WALNUT_00004167, WALNUT_00006337, WALNUT_00015865, WALNUT_00011588, WALNUT_00007256, WALNUT_00005536, WALNUT_00011060, WALNUT_00019819, WALNUT_00021830, WALNUT_00015384, WALNUT_00028767,
WALNUT_00007024, WALNUT_00008152, WALNUT_00029524, WALNUT_00010861, WALNUT_00012375, WALNUT_00008043, WALNUT_00028692, WALNUT_00009223, WALNUT_00006285, WALNUT_00012939, WALNUT_00022533, WALNUT_00005919, WALNUT_00029834, WALNUT_00006287, WALNUT_00031482, WALNUT_00006838, WALNUT_00007134, WALNUT_00005805, WALNUT_00007710, WALNUT_00016692, WALNUT_00006253, WALNUT_00012074, WALNUT_00003946, WALNUT_00004358, WALNUT_00011233,
WALNUT_00010886, WALNUT_00024144, WALNUT_00024259, WALNUT_00018412, WALNUT_00011532, WALNUT_00030269, WALNUT_00027042, WALNUT_00011433, WALNUT_00002711, WALNUT_00005680, WALNUT_00000148, WALNUT_00006164, WALNUT_00028089, WALNUT_00007176, WALNUT_00020274, WALNUT_00019897, WALNUT_00032365, WALNUT_00022013, WALNUT_00001046, WALNUT_00029469, WALNUT_00022608, WALNUT_00028459, WALNUT_00025760, WALNUT_00024969, WALNUT_00030761,
WALNUT_00023142, WALNUT_00006830, WALNUT_00024736, WALNUT_00000186, WALNUT_00007357, WALNUT_00004490, WALNUT_00016254, WALNUT_00010978, WALNUT_00029904, WALNUT_00025662, WALNUT_00002523, WALNUT_00018917, WALNUT_00015910, WALNUT_00016016, WALNUT_00006788, WALNUT_00009215, WALNUT_00025819, WALNUT_00015395, WALNUT_00003933, WALNUT_00021428, WALNUT_00001803, WALNUT_00013022, WALNUT_00012952, WALNUT_00006419, WALNUT_00000332,
WALNUT_00023778, WALNUT_00027006, WALNUT_00016343, WALNUT_00012927, WALNUT_00014867, WALNUT_00014621, WALNUT_00011075, WALNUT_00015885, WALNUT_00007168, WALNUT_00021670, WALNUT_00007368, WALNUT_00002375, WALNUT_00005681, WALNUT_00002177, WALNUT_00007858, WALNUT_00026861, WALNUT_00011336, WALNUT_00023413, WALNUT_00020140, WALNUT_00011411, WALNUT_00007707, WALNUT_00019766, WALNUT_00008106, WALNUT_00027416, WALNUT_00009568,
WALNUT_00022634, WALNUT_00007089, WALNUT_00014274, WALNUT_00025913, WALNUT_00006844, WALNUT_00023843, WALNUT_00012569, WALNUT_00007068, WALNUT_00001012, WALNUT_00020400, WALNUT_00026329, WALNUT_00002042, WALNUT_00013112, WALNUT_00001416, WALNUT_00008067, WALNUT_00003781, WALNUT_00006162, WALNUT_00027248, WALNUT_00005175, WALNUT_00008396, WALNUT_00022249, WALNUT_00009311, WALNUT_00031791, WALNUT_00009871, WALNUT_00022103,
WALNUT_00031058, WALNUT_00003817, WALNUT_00015695, WALNUT_00008416, WALNUT_00004088, WALNUT_00026632, WALNUT_00017367, WALNUT_00004576, WALNUT_00006661, WALNUT_00032396, WALNUT_00021231, WALNUT_00002404, WALNUT_00028228, WALNUT_00010124, WALNUT_00027900, WALNUT_00002097, WALNUT_00020233, WALNUT_00027251, WALNUT_00023938, WALNUT_00014507, WALNUT_00009841, WALNUT_00017179, WALNUT_00028387, WALNUT_00031122, WALNUT_00023873,
WALNUT_00006564, WALNUT_00029290, WALNUT_00006108, WALNUT_00002812, WALNUT_00006177, WALNUT_00024643, WALNUT_00018652, WALNUT_00005806, WALNUT_00013093, WALNUT_00026792, WALNUT_00019369, WALNUT_00025855, WALNUT_00012935, WALNUT_00006408, WALNUT_00015324, WALNUT_00006310, WALNUT_00013566, WALNUT_00005836, WALNUT_00008123, WALNUT_00005817, WALNUT_00022843, WALNUT_00005619, WALNUT_00021489, WALNUT_00009953, WALNUT_00010058,
WALNUT_00022075, WALNUT_00006762, WALNUT_00000106, WALNUT_00012698, WALNUT_00000515, WALNUT_00019816, WALNUT_00006693, WALNUT_00031921, WALNUT_00026487, WALNUT_00012646, WALNUT_00004060, WALNUT_00023231, WALNUT_00027063, WALNUT_00022736, WALNUT_00010179, WALNUT_00006861, WALNUT_00004127, WALNUT_00017938, WALNUT_00005059, WALNUT_00014494, WALNUT_00013281, WALNUT_00015568, WALNUT_00024953, WALNUT_00017136, WALNUT_00003263,
WALNUT_00026310, WALNUT_00025799, WALNUT_00014165, WALNUT_00005996, WALNUT_00022884, WALNUT_00014209, WALNUT_00016382, WALNUT_00015385, WALNUT_00005355, WALNUT_00017466, WALNUT_00018890, WALNUT_00026027, WALNUT_00007014, WALNUT_00003293, WALNUT_00021978, WALNUT_00025308, WALNUT_00016166, WALNUT_00024420, WALNUT_00016105, WALNUT_00030612, WALNUT_00012518, WALNUT_00027301, WALNUT_00000833, WALNUT_00023578, WALNUT_00016915,
WALNUT_00018981, WALNUT_00016560, WALNUT_00026715, WALNUT_00008578, WALNUT_00018526, WALNUT_00023805, WALNUT_00023234, WALNUT_00020052, WALNUT_00022315, WALNUT_00031884, WALNUT_00014681, WALNUT_00005579, WALNUT_00017129, WALNUT_00011812, WALNUT_00027802, WALNUT_00003513, WALNUT_00003298, WALNUT_00025098, WALNUT_00021470, WALNUT_00026693, WALNUT_00000823, WALNUT_00019702, WALNUT_00026370, WALNUT_00026372, WALNUT_00009898,
WALNUT_00026388, WALNUT_00004600, WALNUT_00004614, WALNUT_00014858, WALNUT_00024804, WALNUT_00013303, WALNUT_00006870, WALNUT_00013548, WALNUT_00011156, WALNUT_00022469, WALNUT_00015017, WALNUT_00023208, WALNUT_00008214, WALNUT_00001623, WALNUT_00011546, WALNUT_00020464, WALNUT_00011822, WALNUT_00018943, WALNUT_00022833, WALNUT_00017699, WALNUT_00001168, WALNUT_00008534, WALNUT_00024645, WALNUT_00017188, WALNUT_00000636,
WALNUT_00008552, WALNUT_00014006, WALNUT_00012942, WALNUT_00013383, WALNUT_00026695, WALNUT_00007009, WALNUT_00020763, WALNUT_00026508, WALNUT_00018022, WALNUT_00014554, WALNUT_00000200, WALNUT_00019305, WALNUT_00004199, WALNUT_00015423, WALNUT_00006168, WALNUT_00022387, WALNUT_00009952, WALNUT_00022410, WALNUT_00005881, WALNUT_00015043, WALNUT_00005132, WALNUT_00020193, WALNUT_00005656, WALNUT_00011148, WALNUT_00030570,
WALNUT_00015168, WALNUT_00016051, WALNUT_00000572, WALNUT_00026958, WALNUT_00012855, WALNUT_00015146, WALNUT_00014480, WALNUT_00022804, WALNUT_00002537, WALNUT_00015052, WALNUT_00004862, WALNUT_00012881, WALNUT_00018982, WALNUT_00022694, WALNUT_00015111, WALNUT_00027561, WALNUT_00002105, WALNUT_00007834, WALNUT_00010738, WALNUT_00017568, WALNUT_00008539, WALNUT_00006477, WALNUT_00026595, WALNUT_00013508, WALNUT_00012302
